A6HNE6
Organism: Rattus norvegicus (translated from human by orthology)
Identifier: A6HNE6

Regulation collected from pathway and interaction resources:
1. Signalling regulators without a cited paper, each activates A6HNE6: Fgfr3 [Cui2007, Wang]
2. Binding partners, no direction known: A6KT36 [HPRD, InnateDB; PMID 15452121]